Hexose metabolism in Flavobacterium bizetiae

Class: Carbohydrate metabolism. Proteins placed by automatic annotation (unreviewed entries).

Member: aldose 1-epimerase (EC 5.1.3.3). Genes: mro_1 (FLA105534_00111, A0A6J4G6A9), mro_3 (FLA105534_00885, A0A6J4G9P9), mro_4 (FLA105534_00978, A0A6J4GA80), mro_2 (FLA105534_00857, A0A6J4GAN5), mro_5 (FLA105534_02829, A0A6J4GKS0)
  alpha-D-glucose = beta-D-glucose [RHEA:10264]
